Murein Biosynthesis in Sulfitobacter marinus DSM 23422
Subsystem of EMBL GEMs Sulfitobacter marinus DSM 23422, a genome-scale metabolic model of Sulfitobacter marinus DSM 23422. It holds 11 reactions and 9 genes.
The model file names no subsystems; reactions are grouped by the subsystem or pathway that their identifiers have in BiGG, VMH, KEGG or MetaCyc, so a group may be only a fragment of its pathway.

reaction | equation | compartment | EC | gene rule | PMID
MDDCP5pp: Murein D,D-carboxypeptidase (murein5p3p) (periplasm) | H2O + Two linked disacharide pentapeptide and tripeptide murein units (uncrosslinked, middle of chain) => D-Alanine + Two linked disacharide tetrapeptide and tripeptide murein units (uncrosslinked, middle of chain) | periplasm | 3.4.16.4 | WP_093914674.1 or WP_093916732.1 or WP_093917520.1 | -
MPTG: Murein polymerizing transglycosylase | 2 Undecaprenyl-diphospho-N-acetylmuramoyl-(N-acetylglucosamine)-L-ala-D-glu-meso-2,6-diaminopimeloyl-D-ala-D-ala [cytosol] => 2 H+ [cytosol] + 2 Undecaprenyl diphosphate [cytosol] + Two linked disacharide pentapeptide murein units (uncrosslinked, middle of chain) [periplasm] | several | - | WP_093914898.1 or WP_093915884.1 or WP_093917168.1 or WP_093917244.1 or (WP_093916680.1 and WP_093917244.1) | -
MCTP1App: Murein crosslinking transpeptidase 1A:(A2pm->D-ala) (periplasm) | Two linked disacharide pentapeptide murein units (uncrosslinked, middle of chain) => D-Alanine + Two disacharide linked murein units, pentapeptide crosslinked tetrapeptide (A2pm->D-ala) (middle of chain) | periplasm | - | WP_093915884.1 or WP_093916695.1 or WP_093917244.1 | -
MDDCP1pp: Murein D,D-carboxypeptidase (murein5px4p) (periplasm) | H2O + Two disacharide linked murein units, pentapeptide crosslinked tetrapeptide (A2pm->D-ala) (middle of chain) => D-Alanine + Two disacharide linked murein units, tetrapeptide corsslinked tetrapeptide (A2pm->D-ala) (middle of chain) | periplasm | 3.4.16.4 | WP_093914674.1 or WP_093916732.1 or WP_093917520.1 | -
MCTP1Bpp: Murein crosslinking transpeptidase 1B:(A2pm->A2pm) (periplasm) | Two linked disacharide pentapeptide murein units (uncrosslinked, middle of chain) => D-Alanyl-D-alanine + Two disacharide linked murein units, pentapeptide corsslinked tripeptide (A2pm->A2pm) (middle of chain) | periplasm | - | WP_093916695.1 or WP_093917244.1 | -
MLDCP3App: Murein L,D-carboxypeptidase (murein5px3p) (periplasm) | H2O + Two disacharide linked murein units, pentapeptide corsslinked tripeptide (A2pm->A2pm) (middle of chain) => D-Alanyl-D-alanine + Two disacharide linked murein units, tripeptide crosslinked tripeptide (A2pm->A2pm) (middle of chain) | periplasm | 3.4.17.13 | - | -
MDDCP3pp: Murein D,D-carboxypeptidase (murein5p5p) (periplasm) | H2O + Two linked disacharide pentapeptide murein units (uncrosslinked, middle of chain) => D-Alanine + Two linked disacharide pentapeptide and tetrapeptide murein units (uncrosslinked, middle of chain) | periplasm | 3.4.16.4 | WP_093914674.1 or WP_093916732.1 or WP_093917520.1 | -
MDDCP4pp: Murein D,D-carboxypeptidase (murein5p4p) (periplasm) | H2O + Two linked disacharide pentapeptide and tetrapeptide murein units (uncrosslinked, middle of chain) => D-Alanine + Two linked disacharide tetrapeptide murein units (uncrosslinked, middle of chain) | periplasm | 3.4.16.4 | WP_093914674.1 or WP_093916732.1 or WP_093917520.1 | -
MPTG2: Murein polymerizing transglycosylase 2 (three linked units) | Undecaprenyl-diphospho-N-acetylmuramoyl-(N-acetylglucosamine)-L-ala-D-glu-meso-2,6-diaminopimeloyl-D-ala-D-ala [cytosol] + Two linked disacharide pentapeptide murein units (uncrosslinked, middle of chain) [periplasm] => H+ [cytosol] + Undecaprenyl diphosphate [cytosol] + Three linked disacharide pentapeptide murein units (uncrosslinked, middle of chain) [periplasm] | several | - | WP_093917244.1 or (WP_093916680.1 and WP_093917244.1) | -
MCTP2App: Murein crosslinking transpeptidase 1A:(A2pm->D-ala) (periplasm) | Three linked disacharide pentapeptide murein units (uncrosslinked, middle of chain) => 2 D-Alanine + Three disacharide linked murein units (pentapeptide crosslinked tetrapeptide (A2pm->D-ala) tetrapeptide corsslinked tetrapeptide (A2pm->D-ala)) (middle of chain) | periplasm | - | WP_093915884.1 or WP_093916695.1 or WP_093917244.1 | -
MDDCP2pp: Murein D,D-carboxypeptidase (murein5px4px4p) (periplasm) | H2O + Three disacharide linked murein units (pentapeptide crosslinked tetrapeptide (A2pm->D-ala) tetrapeptide corsslinked tetrapeptide (A2pm->D-ala)) (middle of chain) => D-Alanine + Three disacharide linked murein units (tetrapeptide crosslinked tetrapeptide (A2pm->D-ala) & tetrapeptide corsslinked tetrapeptide (A2pm->D-ala)) (middle of chain) | periplasm | 3.4.16.4 | WP_093914674.1 or WP_093916732.1 or WP_093917520.1 | -